A KEGG organism pathway
Organism: Butyrivibrio hungatei (Prokaryotes > Bacteria > Clostridia > Butyrivibrio)
Projected from a reference pathway through KEGG orthologs, so not all of it need apply to this organism.

Genes
bhn_I2506: transcription-repair coupling factor Mfd [K03723; EC 5.6.2.4]
bhn_I2459: excinuclease ABC subunit A UvrA [K03701]
bhn_I2460: excinuclease ABC subunit B UvrB [K03702]
bhn_I0111: excinuclease ABC subunit C UvrC [K03703]
bhn_I1694: ATP-dependent DNA helicase [K03657; EC 5.6.2.4]
bhn_I0899: ATP-dependent DNA helicase PcrA [K03657; EC 5.6.2.4]
bhn_III058: ATP-dependent DNA helicase UvrD/REP family [K03657; EC 5.6.2.4]
bhn_II063: ATP-dependent DNA helicase UvrD/REP family [K03657; EC 5.6.2.4]
bhn_I1313: ATP-dependent DNA helicase [K03657; EC 5.6.2.4]
bhn_I1388: NAD-dependent DNA ligase LigA [K01972; EC 6.5.1.2]
bhn_I0684: helicase [K10844; EC 5.6.2.3]

The pathway described above: Nucleotide excision repair - Butyrivibrio hungatei
KEGG pathway bhu03420
Class: Genetic Information Processing > Replication and repair
